Purine metabolism in Nocardia asiatica NBRC 100129
Subsystem of 1206721.4 (emmamglass/ProbioticsAndWomensHealth), a genome-scale metabolic model of Nocardia asiatica NBRC 100129. It holds 92 reactions and 190 genes.
The model file names no subsystems; reactions are grouped by the subsystem or pathway that their identifiers have in BiGG, VMH, KEGG or MetaCyc, so a group may be only a fragment of its pathway.
Identifiers like oxy:HCG48_15465 are KEGG genes, often of other species, which seem to stand in for this genome's matching genes.

reaction | equation | compartment | EC | gene rule | PMID
rxn35429_c: Adenylate Cyclase, Nucleus | ATP => cAMP + PPi + H+ | cytosol | 4.6.1.1 | oxy:HCG48_15465 or noz:DMB37_24835 or ter:Tery_3412 or dar:Daro_1993 or syv:AWQ23_09590 or sok:D0B54_19505 or dti:Desti_1394 or rha:RHA1_ro02184 or hoh:Hoch_1901 or ccx:COCOR_04000 or fre:Franean1_6440 or rrs:RoseRS_2694 or sok:D0B54_20820 or lmay:DPV73_12440 or niy:FQ775_12095 or dal:Dalk_1281 or tom:BWR18_03095 or nbr:O3I_000250 or rec:RHECIAT_CH0002196 or mll:B1R94_07340 or rhl:LPU83_pLPU83d0820 or mym:A176_007129 or nfr:ERS450000_04366 or aba:Acid345_2395 or emx:FKV68_21460 or mmes:MMSR116_11225 or bof:FQV39_14950 or len:LEP3755_66330 or fri:FraEuI1c_6737 or rca:Rcas_3177 or labp:FJ695_14090 or lfs:HFV01_24045 or nah:F5544_38455 or same:SAMCFNEI73_pA0217 or mmic:RN08_1798 | -
rxn35432_c: Adenosine 3',5'-Phosphate 5'-Nucleotidohydrolase, Nucleus | H2O + cAMP => AMP + H+ | cytosol | 3.1.4.17, 3.1.4.53 | eio:H9L01_08020 or nbr:O3I_006130 or noz:DMB37_27050 or noz:DMB37_24815 or rfs:C1I64_15250 or fsy:FsymDg_3445 or noz:DMB37_38060 or tsv:DSM104635_01140 or nfa:NFA_6820 | -
rxn35443_c: Guanylate Cyclase, Nucleus | GTP => cGMP + PPi + H+ | cytosol | 4.6.1.1, 4.6.1.2 | oxy:HCG48_15465 or noz:DMB37_24835 or ter:Tery_3412 or dar:Daro_1993 or syv:AWQ23_09590 or sok:D0B54_19505 or dti:Desti_1394 or rha:RHA1_ro02184 or hoh:Hoch_1901 or ccx:COCOR_04000 or fre:Franean1_6440 or rrs:RoseRS_2694 or sok:D0B54_20820 or lmay:DPV73_12440 or niy:FQ775_12095 or dal:Dalk_1281 or tom:BWR18_03095 or nbr:O3I_000250 or rec:RHECIAT_CH0002196 or mll:B1R94_07340 or rhl:LPU83_pLPU83d0820 or mym:A176_007129 or nfr:ERS450000_04366 or aba:Acid345_2395 or emx:FKV68_21460 or mmes:MMSR116_11225 or bof:FQV39_14950 or len:LEP3755_66330 or fri:FraEuI1c_6737 or rca:Rcas_3177 or labp:FJ695_14090 or lfs:HFV01_24045 or nah:F5544_38455 or same:SAMCFNEI73_pA0217 or mmic:RN08_1798 | -
rxn38233_c: 3.6.4.9-RXN | H2O + ATP => ADP + Phosphate + H+ | cytosol | 3.6.1.15, 3.6.1.3, 3.6.1.5 | sacc:EYD13_09805 or ica:Intca_2993 or mtw:CQW49_04960 or nad:NCTC11293_04796 or bsca:BBSC_0276 or msv:Mesil_0133 or tum:CBW65_20985 or abu:Abu_0480 or lfp:Y981_01885 or nad:NCTC11293_04781 or bte:BTH_II2168 or nfa:PNF1_850 or lgu:LG3211_2410 or rhi:NGR_b12440 or wwe:P147_WWE3C01G0340 or xau:Xaut_4589 or sacg:FDZ84_36875 or cug:C1N91_13375 or nfa:PNF1_280 or erd:G7062_04590 or tbh:Tbon_13210 or rub:GBA63_18945 or rmg:Rhom172_2454 or ncy:NOCYR_4025 or bang:BBAG_0082 or gps:C427_1952 or aaxa:NCTC10138_00241 or nca:Noca_0314 or coh:EAV92_14570 | -
rxn02020_c: P1,P4-Bis(5'-nucleosyl)-tetraphosphate nucleotidohydrolase | XppppX + H2O => XMP + XTP + H+ | cytosol | 3.6.1.17 | tne:Tneu_1020 or pcl:Pcal_0237 | -
rxn33762_c: Xanthosine 5'-Phosphate Phosphohydrolase | H2O + XMP => Phosphate + Xanthosine | cytosol | 3.1.3.5 | aja:AJAP_41355 or nbr:O3I_017660 or chon:NIES4102_28020 or oek:FFI11_007575 or stsi:A4E84_00240 or atu:Atu3770 or bana:BARAN1_0251 | -
rxn32246_c: RXN0-363 | H2O + Xanthosine <=> D-Ribose + XAN | cytosol | 3.2.2.1, 3.2.2.8 | phh:AFB00_30035 or nbr:O3I_019740 or noz:DMB37_15555 | -
rxn33382_c: Xanthosine:Orthophosphate Ribosyltransferase | XAN + Ribose 1-phosphate => Xanthosine + Phosphate | cytosol | 2.4.2.-, 2.4.2.1 | nah:F5544_06520 | -
rxn31779_c: Xanthine Dehydrogenase | H2O + NAD + XAN <=> NADH + H+ + Urate | cytosol | 1.1.1.204, 1.17.1.4 | bce:BC3165 or sxi:SXIM_02180 or god:GKZ92_08455 | -
rxn35447_c: URATE-OXIDASE-RXN | Urate + H2O + O2 => 5-Hydroxyisourate + H2O2 | cytosol | 1.7.3.3 | noz:DMB37_18055 | -
rxn35444_c: Hydroxyisourate Hydrolase | H2O + 5-Hydroxyisourate <=> H+ + 5-Hydroxy-2-oxo-4-ureido-2,5-dihydro-1H-imidazole-5-carboxylate | cytosol | 3.5.2.17 | noz:DMB37_18060 | -
rxn35436_c: Allantoin Synthetase | 5-Hydroxy-2-oxo-4-ureido-2,5-dihydro-1H-imidazole-5-carboxylate + H+ => Allantoin + CO2 | cytosol | 4.1.1.- | noz:DMB37_18065 or nbr:O3I_002085 | -
rxn16356_c: Urate,Nadh:Oxygen Oxidoreductase (5-Hydroxyisourate Forming) | NADH + O2 + H+ + Urate => H2O + NAD + 5-Hydroxyisourate | cytosol | 1.14.13.113 | ssyi:EKG83_03050 or gmr:GmarT_00540 or dms:E8L03_16760 or plk:CIK06_06000 or xbv:XBW1_4476 or cfus:CYFUS_007428 | -
rxn32917_c: Hypoxanthine:Nad+ Oxidoreductase | H2O + NAD + HYXN <=> NADH + H+ + XAN | cytosol | 1.17.1.4 | bce:BC3165 or sxi:SXIM_02180 or god:GKZ92_08455 | -
rxn33365_c: Xmp:Pyrophosphate Phosphoribosyltransferase | PRPP + XAN => PPi + H+ + XMP | cytosol | 2.4.2.22, 2.4.2.8 | nfa:NFA_3890 | -
rxn27944_c: IMP dehydrogenase | H2O + NAD + IMP <=> NADH + H+ + XMP | cytosol | 1.1.1.205 | mig:Metig_1011 or thm:CL1_0803 or nfr:ERS450000_03219 or rrs:RoseRS_0697 or noz:DMB37_40235 or pth:PTH_0801 or ncy:NOCYR_0949 | -
rxn27919_c: Gmp Synthetase | ATP + NH3 + XMP => PPi + AMP + 3 H+ + GMP | cytosol | 6.3.4.1, 6.3.5.2 | nfa:NFA_8970 | -
rxn30908_c: 5'-AMP nucleotidase | H2O + GMP <=> Phosphate + Guanosine | cytosol | 3.1.3.5 | aja:AJAP_41355 or nbr:O3I_017660 or chon:NIES4102_28020 or oek:FFI11_007575 or stsi:A4E84_00240 or atu:Atu3770 or bana:BARAN1_0251 | -
rxn15229_c: Guanosine ribohydrolase | H2O + Guanosine <=> Guanine + beta-D-Ribofuranose | cytosol | 3.2.2.1 | phh:AFB00_30035 or nbr:O3I_019740 or noz:DMB37_15555 | -
rxn01446_c: Deoxyguanosine:orthophosphate ribosyltransferase | Guanine + deoxyribose-1-phosphate => Deoxyguanosine + Phosphate | cytosol | 2.4.2.1, 2.4.2.4 | nah:F5544_06520 | -
rxn01352_c: dGTP triphosphohydrolase | H2O + dGTP <=> Deoxyguanosine + H+ + Triphosphate | cytosol | 3.1.5.1 | noz:DMB37_30590 | -
rxn30189_c: Purine Nucleoside Phosphorylase | Guanine + Ribose 1-phosphate => Guanosine + Phosphate | cytosol | 2.4.2.1, 2.4.2.15 | nah:F5544_06520 | -
rxn32386_c: Diphosphate 5-Phospho-Alpha-D-Ribosyltransferase | PRPP + Guanine => PPi + H+ + GMP | cytosol | 2.4.2.22, 2.4.2.7, 2.4.2.8 | nah:F5544_28335 or nfa:NFA_3890 or syf:Synpcc7942_2454 | -
rxn32176_c: Guanylate Kinase | ATP + H+ + GMP <=> ADP + GDP | cytosol | 2.7.4.8 | pvn:A7sIIA15_03470 or plan:A1s21148_03735 or nbr:O3I_028225 | -
rxn33256_c: Guanine Deaminase | H2O + H+ + Guanine => NH3 + XAN | cytosol | 3.5.4.3 | rop:ROP_36860 or rru:Rru_A0650 | -
rxn37600_c: Inosinase | H2O + Inosine <=> HYXN + beta-D-Ribofuranose | cytosol | 3.2.2.1, 3.2.2.2 | phh:AFB00_30035 or nbr:O3I_019740 or noz:DMB37_15555 | -
rxn01358_c: Inosine:Phosphate Alpha-D-Ribosyltransferase | HYXN + Ribose 1-phosphate => Inosine + Phosphate | cytosol | 2.4.2.1, 2.4.2.15 | nah:F5544_06520 | -
rxn30907_c: 5'-AMP nucleotidase | IMP + H2O <=> Phosphate + Inosine | cytosol | 3.1.3.5, 3.1.3.99 | aja:AJAP_41355 or nbr:O3I_017660 or chon:NIES4102_28020 or oek:FFI11_007575 or stsi:A4E84_00240 or atu:Atu3770 or bana:BARAN1_0251 | -
rxn31942_c: Adenosine Deaminase | H2O + H+ + Adenosine <=> NH3 + Inosine | cytosol | 3.5.4.4 | nah:F5544_06470 | -
rxn01985_c: Deoxyinosine:orthophosphate ribosyltransferase | HYXN + deoxyribose-1-phosphate => Deoxyinosine + Phosphate | cytosol | 2.4.2.1, 2.4.2.4 | nah:F5544_06520 | -
rxn32204_c: Deoxyadenosine Aminohydrolase | H2O + H+ + Deoxyadenosine <=> NH3 + Deoxyinosine | cytosol | 3.5.4.4 | nah:F5544_06470 | -
rxn00926_c: Adenine aminohydrolase | H2O + H+ + Adenine <=> NH3 + HYXN | cytosol | 3.5.4.2 | noz:DMB37_21250 | -
rxn32969_c: Hypoxanthine Phosphoribosyltransferase | PRPP + HYXN => PPi + H+ + IMP | cytosol | 2.4.2.8 | nfa:NFA_3890 | -
rxn27686_c: ADENYLOSUCCINATE-SYNTHASE-RXN | GTP + L-Aspartate + IMP => Adenylosuccinate + Phosphate + GDP + 2 H+ | cytosol | 6.3.4.4 | nbr:O3I_040105 or nbr:O3I_028665 | -
rxn27708_c: 6-N-(1,2-dicarboxyethyl)AMP AMP-lyase | Adenylosuccinate <=> AMP + Fumarate | cytosol | 4.3.2.2 | splu:LK06_002835 or nfa:NFA_5590 | -
rxn35698_c: 6-N-(1,2-Dicarboxyethyl)Amp Amp-Lyase | SAICAR <=> Fumarate + AICAR | cytosol | 4.3.2.2 | splu:LK06_002835 or nfa:NFA_5590 | -
rxn27692_c: 10-Formyltetrahydrofolate:5'-phosphoribosyl-5-amino-4- | 10-Formyltetrahydrofolate + AICAR <=> FAICAR + Tetrahydrofolate | cytosol | 2.1.2.3 | noz:DMB37_16445 | -
rxn32750_c: Phosphoribosylglycinamide Formyltransferase | 10-Formyltetrahydrofolate + GAR <=> H+ + Tetrahydrofolate + N-Formyl-GAR | cytosol | 2.1.2.2 | kit:CFP65_5981 or ssan:NX02_14290 or sphu:SPPYR_1003 or sjp:SJA_C1-29080 or sinb:SIDU_00335 or nfr:ERS450000_04917 or fra:Francci3_1020 | -
rxn32174_c: Phosphoribosylformylglycinamidine Synthase | H2O + ATP + L-Glutamine + N-Formyl-GAR => ADP + Phosphate + L-Glutamate + H+ + 5'-Phosphoribosylformylglycinamidine | cytosol | 6.3.5.3 | opr:Ocepr_0685 or taci:TDSAC_1210 or hco:LOKO_01542 | -
rxn32851_c: Phosphoribosylformylglycinamidine Cyclo-Ligase | 5'-Phosphoribosylformylglycinamidine + ATP <=> ADP + Phosphate + H+ + AIR | cytosol | 6.3.3.1 | noz:DMB37_24210 | -
rxn05114_c: 5-Amino-1-(5-Phospho-D-Ribosyl)Imidazole:Carbon-Dioxide Ligase (Adp-Forming) | AIR + ATP + H2CO3 => 5-phosphoribosyl-5-carboxyaminoimidazole + ADP + Phosphate + 2 H+ | cytosol | 6.3.4.18 | noz:DMB37_26760 | -
rxn30710_c: IMP 1,2-hydrolase (decyclizing) | FAICAR => H2O + IMP | cytosol | 2.1.2.3, 3.5.4.10 | noz:DMB37_16445 | -
rxn37586_c: N-Ribosyladenine Ribohydrolase | H2O + Adenosine <=> Adenine + beta-D-Ribofuranose | cytosol | 3.2.2.1, 3.2.2.7 | phh:AFB00_30035 or nbr:O3I_019740 or noz:DMB37_15555 | -
rxn15018_c: Amp Phosphoribohydrolase | H2O + AMP <=> alpha-D-Ribose 5-phosphate + Adenine | cytosol | 3.2.2.4 | pmu:PM0475 | -
rxn30188_c: Purine Nucleoside Phosphorylase | Adenosine + Phosphate <=> Adenine + Ribose 1-phosphate | cytosol | 2.4.2.1 | nah:F5544_06520 | -
rxn01859_c: Deoxyadenosine:orthophosphate ribosyltransferase | Adenine + deoxyribose-1-phosphate => Deoxyadenosine + Phosphate | cytosol | 2.4.2.1 | nah:F5544_06520 | -
rxn38024_c: ADENPRIBOSYLTRAN-RXN | PRPP + Adenine => PPi + AMP + H+ | cytosol | 2.4.2.7, 2.4.2.8 | nah:F5544_28335 or nfa:NFA_3890 or syf:Synpcc7942_2454 | -
rxn38134_c: GMP synthase | H2O + ATP + L-Glutamine + XMP => PPi + AMP + L-Glutamate + 3 H+ + GMP | cytosol | 6.3.5.2 | nfa:NFA_8970 | -
rxn01962_c: XTP pyrophosphohydrolase | XTP + H2O => PPi + 2 H+ + XMP | cytosol | 3.6.1.-, 3.6.1.19, 3.6.1.66 | noz:DMB37_15880 or cst:CLOST_0588 or noz:DMB37_27435 | -
rxn32324_c: Bis(5'-Nucleosyl)-Tetraphosphatase (Asymmetrical) | GppppG + H2O => GMP + GTP + H+ | cytosol | 3.6.1.17 | tne:Tneu_1020 or pcl:Pcal_0237 | -
rxn35431_c: APS:ATP adenylyltransferase | APS + ATP => Sulfate + H+ + AppppA | cytosol | 2.7.7.53 | mmal:CKJ54_13250 or cef:CE0265 or cub:BJK06_00940 or nbr:O3I_028945 or suli:C1J05_04215 or noz:DMB37_30645 or mia:OCU_51150 | -
rxn00133_c: P1,P4-Bis(5'-Adenosyl)-Tetraphosphate Adenylohydrolase | AppppA + H2O <=> ATP + AMP + H+ | cytosol | 3.6.1.17, 3.6.1.61 | tne:Tneu_1020 or tco:Theco_2395 or pcl:Pcal_0237 | -
rxn35428_c: ADP:ATP adenylyltransferase | ATP + ADP => Phosphate + H+ + AppppA | cytosol | 2.7.7.53 | mmal:CKJ54_13250 or cef:CE0265 or cub:BJK06_00940 or nbr:O3I_028945 or suli:C1J05_04215 or noz:DMB37_30645 or mia:OCU_51150 | -
rxn37546_c: Phosphoribosylaminoimidazole-Succinocarboxamide Synthetase | 5'-Phosphoribosyl-4-carboxy-5-aminoimidazole + ATP + L-Aspartate => SAICAR + ADP + Phosphate + 2 H+ | cytosol | 6.3.2.6 | pra:PALO_01055 or noz:DMB37_29365 or mik:FOE78_19025 | -
rxn31973_c: 5'-Nucleotidase | H2O + AMP => Phosphate + Adenosine | cytosol | 3.1.3.5 | aja:AJAP_41355 or nbr:O3I_017660 or chon:NIES4102_28020 or oek:FFI11_007575 or stsi:A4E84_00240 or atu:Atu3770 or bana:BARAN1_0251 | -
rxn38020_c: ADENOSINE-KINASE-RXN | ATP + Adenosine => ADP + AMP + H+ | cytosol | 2.7.1.20, 2.7.1.74 | nfa:NFA_17060 | -
rxn33474_c: 2'-Deoxyadenosine 5'-monophosphate phosphohydrolase | dAMP + H2O => Phosphate + Deoxyadenosine | cytosol | 3.1.3.5 | aja:AJAP_41355 or nbr:O3I_017660 or chon:NIES4102_28020 or oek:FFI11_007575 or stsi:A4E84_00240 or atu:Atu3770 or bana:BARAN1_0251 | -
rxn03039_c: 1-(5'-Phosphoribosyl)-5-Amino-4-Imidazolecarboxamide:Pyrophosphate Phosphoribosyltransferase | 5-Amino-4-imidazolecarboxyamide + PRPP => AICAR + PPi + H+ | cytosol | 2.4.2.7 | nah:F5544_28335 or syf:Synpcc7942_2454 | -
rxn33490_c: Sulfate Adenylyltransferase | PPi + APS => ATP + Sulfate | cytosol | 2.7.7.4 | ncy:NOCYR_1485 or nbr:O3I_017295 or rpc:RPC_4017 or maqu:Maq22A_c18930 or cad:Curi_c25190 or nio:NITINOP_1277 or noz:DMB37_30290 or anc:GBB76_10480 or rpe:RPE_1761 or nbr:O3I_017300 | -
rxn27688_c: Adenylylsulfate Kinase | ATP + APS <=> 3-phosphoadenylylsulfate + ADP + H+ | cytosol | 2.7.1.25 | nbr:O3I_017295 or rpc:RPC_4017 or cad:Curi_c25190 or nio:NITINOP_1277 or anc:GBB76_10480 or rpe:RPE_1761 | -
rxn28100_c: Glutamine Ribosylpyrophosphate 5-Phosphate Amidotransferase | H2O + L-Glutamine + PRPP => 5-Phosphoribosylamine + PPi + L-Glutamate + H+ | cytosol | 2.4.2.14 | nbr:O3I_003225 or abai:IMCC26256_112288 | -
rxn27916_c: Phosphoribosylglycinamide Synthetase | ATP + Glycine + 5-Phosphoribosylamine => ADP + Phosphate + H+ + GAR | cytosol | 6.3.4.13 | mtw:CQW49_04980 or noz:DMB37_23975 | -
rxn28560_c: Adp-Ribose Pyrophosphatase | ADPribose + H2O => AMP + 2 H+ + ribose-5-phosphate | cytosol | 3.6.1.-, 3.6.1.13, 3.6.1.21 | mta:Moth_1504 or ana:all3899 or spun:BFF78_36245 or syn:slr1134 or thef:E1B22_09410 or shy:SHJG_4997 or lpg:BB562_03985 or ocd:FHY55_13030 | -
rxn35442_c: GTP:pyruvate 2-O-phosphotransferase | GDP + Phosphoenolpyruvate + H+ <=> Pyruvate + GTP | cytosol | 2.7.1.40 | mlp:MLM_2537 or nbr:O3I_012450 | -
rxn35430_c: dATP:pyruvate O2-phosphotransferase | dGDP + Phosphoenolpyruvate + H+ <=> dGTP + Pyruvate | cytosol | 2.7.1.40 | mlp:MLM_2537 or nbr:O3I_012450 | -
rxn35439_c: dATP:pyruvate 2-O-phosphotransferase | dADP + Phosphoenolpyruvate + H+ <=> dATP + Pyruvate | cytosol | 2.7.1.40 | mlp:MLM_2537 or nbr:O3I_012450 | -
rxn31847_c: Dadp Phosphotransferase | ATP + dADP <=> ADP + dATP | cytosol | 2.7.4.6 | noz:DMB37_29795 | -
rxn32974_c: 2'-Deoxyguanosine 5'-triphosphate diphosphohydrolase | H2O + dGTP => PPi + 2 H+ + dGMP | cytosol | 3.6.1.-, 3.6.1.19 | noz:DMB37_15880 or cst:CLOST_0588 or noz:DMB37_27435 | -
rxn32378_c: 2'-Deoxyguanosine 5'-monophosphate phosphohydrolase | dGMP + H2O => Phosphate + Deoxyguanosine | cytosol | 3.1.3.5 | aja:AJAP_41355 or nbr:O3I_017660 or chon:NIES4102_28020 or oek:FFI11_007575 or stsi:A4E84_00240 or atu:Atu3770 or bana:BARAN1_0251 | -
rxn32939_c: Dgmp Phosphotransferase | ATP + H+ + dGMP <=> ADP + dGDP | cytosol | 2.7.4.12, 2.7.4.8 | pvn:A7sIIA15_03470 or plan:A1s21148_03735 or nbr:O3I_028225 | -
rxn30429_c: 2'-Deoxyguanosine 5'-diphosphate:oxidized-thioredoxin | GDP + trdrd <=> H2O + dGDP + trdox | cytosol | 1.17.4.1 | jpo:G7058_09485 or mkr:MKOR_38700 or ncy:NOCYR_4072 or ncy:NOCYR_4067 | -
rxn33383_c: Dgdp Phosphotransferase | ATP + dGDP <=> ADP + dGTP | cytosol | 2.7.4.6 | noz:DMB37_29795 | -
rxn30428_c: 2'-Deoxyadenosine 5'-diphosphate:oxidized-thioredoxin | ADP + trdrd <=> H2O + dADP + trdox | cytosol | 1.17.4.1 | jpo:G7058_09485 or mkr:MKOR_38700 or ncy:NOCYR_4072 or ncy:NOCYR_4067 | -
rxn32473_c: Atp:Damp Phosphotransferase | ATP + H+ + dAMP <=> ADP + dADP | cytosol | 2.7.4.11, 2.7.4.3 | nbr:O3I_004515 | -
rxn19339_c: 2',3'-Cyclic GMP 3'-nucleotidohydrolase | 2',3'-Cyclic GMP + H2O <=> Gp + H+ | cytosol | 3.1.4.16 | chon:NIES4102_28020 | -
rxn17765_c: 3'-nucleotidase (GMP) | H2O + Gp => Phosphate + Guanosine | cytosol | 3.1.3.6 | chon:NIES4102_28020 | -
rxn19338_c: 2',3'-Cyclic AMP 3'-nucleotidohydrolase | 2',3'-Cyclic AMP + H2O <=> 3'-AMP + H+ | cytosol | 3.1.4.16 | chon:NIES4102_28020 | -
rxn17763_c: 3'-Adenosine monophosphate phosphohydrolase | H2O + 3'-AMP => Phosphate + Adenosine | cytosol | 3.1.3.6 | chon:NIES4102_28020 | -
rxn19141_c: Allantoinase | (S)-(+)-allantoin + H2O => Allantoate + H+ | cytosol | 3.5.2.5 | rer:RER_47580 or nbr:O3I_041635 | -
rxn35433_c: Allantoate Amidinohydrolase | H2O + Allantoate <=> Ureidoglycolate + Urea | cytosol | 3.5.3.4 | nbr:O3I_039190 | -
rxn33568_c: GTP diphosphohydrolase (diphosphate-forming) | H2O + GTP => PPi + 2 H+ + GMP | cytosol | 3.6.1.19, 3.6.1.8 | noz:DMB37_15880 or cst:CLOST_0588 or noz:DMB37_27435 | -
rxn33573_c: ATP:IDP phosphotransferase | ATP + IDP <=> ADP + ITP | cytosol | 2.7.4.6 | noz:DMB37_29795 | -
rxn32148_c: Inosine 5'-triphosphate pyrophosphohydrolase | H2O + ITP => PPi + 2 H+ + IMP | cytosol | 3.6.1.-, 3.6.1.19, 3.6.1.8 | noz:DMB37_15880 or cst:CLOST_0588 or noz:DMB37_27435 | -
rxn14393_c: ATP:ADP phosphatransferase | => | several | - | noz:DMB37_29795 | - Closed in the default model.
rxn33024_c: Gdp Phosphotransferase | ATP + GDP <=> ADP + GTP | cytosol | 2.7.4.6 | noz:DMB37_29795 | -
rxn02517_c: Atp:Didp Phosphotransferase | dIDP + ATP <=> dITP + ADP | cytosol | 2.7.4.6 | noz:DMB37_29795 | -
rxn02518_c: 2'-Deoxyinosine-5'-triphosphate pyrophosphohydrolase | dITP + H2O => dIMP + PPi + 2 H+ | cytosol | 3.6.1.-, 3.6.1.19 | noz:DMB37_15880 or cst:CLOST_0588 or noz:DMB37_27435 | -
rxn33193_c: Gtp Diphosphokinase | ATP + GTP <=> AMP + 2 H+ + Guanosine 5'-triphosphate,3'-diphosphate | cytosol | 2.7.6.5 | nbr:O3I_028645 | -
rxn33412_c: Guanosine-5'-Triphosphate,3'-Diphosphate Pyrophosphatase | Guanosine 5'-triphosphate,3'-diphosphate + H2O => Guanosine 3',5'-bis(diphosphate) + Phosphate + H+ | cytosol | 3.6.1.11, 3.6.1.40 | crd:CRES_1615 or nah:F5544_41380 or nbr:O3I_036845 | -
rxn33062_c: Guanosine-3',5'-bis(diphosphate) 3'-pyrophosphohydrolase | H2O + Guanosine 3',5'-bis(diphosphate) => PPi + GDP | cytosol | 3.1.7.2 | ipa:Isop_0189 or nbr:O3I_028645 | -
rxn27685_c: Adenylokinase | ATP + AMP + H+ <=> 2 ADP | cytosol | 2.7.4.3 | nbr:O3I_004515 | -
rxn05115_c: 5-carboxyamino-1-(5-phospho-D-ribosyl)imidazole carboxymutase | 5'-Phosphoribosyl-4-carboxy-5-aminoimidazole => H+ + 5-phosphoribosyl-5-carboxyaminoimidazole | cytosol | 5.4.99.18 | ncy:NOCYR_1066 | -